# Nucleotide excision repair - Oecophyllibacter saccharovorans
KEGG pathway neh03420
Organism: Oecophyllibacter saccharovorans (Prokaryotes > Bacteria > Alphaproteobacteria > Oecophyllibacter)
Derived from the reference map by orthology, which does not show that the pathway is active here.
Only part of this genome's gene assignments is listed here.
Class: Genetic Information Processing > Replication and repair

Nucleotide excision repair (NER) is a mechanism to recognize and repair bulky DNA damage caused by compounds, environmental carcinogens, and exposure to UV-light. In humans hereditary defects in the NER pathway are linked to at least three diseases: xeroderma pigmentosum (XP), Cockayne syndrome (CS), and trichothiodystrophy (TTD). The repair of damaged DNA involves at least 30 polypeptides within two different sub-pathways of NER known as transcription-coupled repair (TCR-NER) and global genome repair (GGR-NER). TCR refers to the expedited repair of lesions located in the actively transcribed strand of genes by RNA polymerase II (RNAP II). In GGR-NER the first step of damage recognition involves XPC-hHR23B complex together with XPE complex (in prokaryotes, uvrAB complex). The following steps of GGR-NER and TCR-NER are similar.

Genes:
  ligA (E3E11_01035): NAD-dependent DNA ligase LigA [K01972; EC 6.5.1.2]
  polA (E3E11_06765): DNA polymerase I [K02335; EC 2.7.7.7]
  E3E11_08245: DUF3553 domain-containing protein [K03657; EC 5.6.2.4]
  uvrA (E3E11_03410): excinuclease ABC subunit UvrA [K03701]
  uvrB (E3E11_07300): excinuclease ABC subunit UvrB [K03702]
  uvrC (E3E11_07815): excinuclease ABC subunit UvrC [K03703]
  mfd (E3E11_07750): transcription-repair coupling factor [K03723; EC 5.6.2.4]
